Pathway: Toll and Imd signaling pathway - Drosophila arizonae
KEGG pathway daz04624
Organism: Drosophila arizonae (Eukaryotes > Animals > Insects > Diptera)
The steps and any description are KEGG's general ones. This genome's genes are matched to them by orthology.
Class: Organismal Systems > Immune system

Insects, such as Drosophila, have evolved complex mechanisms to combat microbial infection. TOLL and IMD pathways are responsible for the immune response that functions through the production of antimicrobial peptides (AMPs). The TOLL pathway mainly detects fungi, Gram-positive bacteria and virulence factors (proteases et al.). Activation of the TOLL pathway results in degradation of Cactus and localization of Dorsal and Dif to the nucleus. On the other hand, the IMD pathway responses to Gram-negative bacteria and leads to the activation of Relish. Dorsal, Dif and Relish induce the transcriptional up-regulation of AMPs in the nucleus.

## Interactions and regulation (reference wiring, genes placed by orthology)
  GNBP3 activates modSP.
  modSP activates grass.
  grass activates 108618135 [SPIRIT]/108618386 [SPIRIT] and sphe.
  sphe activates 108621461 [SPE].
  108621461 [SPE] activates spz/spz5.
  spz/spz5 activates Tehao group (Tehao, Tollo, Toll-6, 18w, Toll-7, Tl).
  Tehao group activates Myd88.
  108618135 [SPIRIT]/108618386 [SPIRIT] activates 108621461 [SPE].
  PGRP-SA group (PGRP-SA, PGRP-SC2, 108616111 [PGRP], 108616112 [PGRP], 108620603 [PGRP]) activates modSP.
  PGRP-SA group binds GNBP1.
  GNBP1 activates modSP.
  nec inhibits 108620056 [PSH].
  108620056 [PSH] activates 108621461 [SPE].
  tub binds Myd88 and pll.
  pll activates cact by phosphorylation.
  cact binds dl/108610791 [REL].
  slmb activates cact by ubiquitination.
  dl/108610791 [REL] activates Def/108615553 [DEF], BomS2/Dso1/108610882 [IM1_2_3] and 108621188 [CEC] group (108621188 [CEC], 108621189 [CEC], 108621190 [CEC], 108621192 [CEC]).
  Duox activates Hydrogen peroxide.
  PGRP-LA/PGRP-LD activates PGRP-LC.
  PGRP-LC activates imd.
  imd activates Tak1 group (Tak1, 108609529 [MAP3K7], 108610360 [MAP3K7], 108621861 [MAP3K7]).
  Tak1 group activates hep and key by phosphorylation.
  Tak1 group binds Tab2.
  hep activates bsk by phosphorylation.
  key binds IKKbeta.
  IKKbeta activates Rel by phosphorylation.
  Mekk1 activates lic by phosphorylation.
  lic activates p38b/108612359 [P38] by phosphorylation.
  p38b/108612359 [P38] activates Atf-2 by phosphorylation.
  PGRP-LE binds PGRP-LC.
  PGRP-LF inhibits PGRP-LC.
  eff/108614641 [UBE2D] binds Uev1A and Diap2.
  Uev1A binds 108620107 [UBE2N]/108621341 [UBE2N].
  Diap2 binds 108620107 [UBE2N]/108621341 [UBE2N].
  Diap2 binds imd and Dredd (ubiquitination).
  Dredd activates imd.
  Dredd binds Fadd.
  Fadd binds imd.
  pirk inhibits PGRP-LE, PGRP-LC and imd.
  PGRP-LE activates imd.
  casp inhibits Rel.
  Rel activates PGRP-LB, PGRP-LF, pirk, 108615301 [DPT]/108617560 [DPT]/108617561 [DPT] and 108621188 [CEC] group.

## Genes
  GNBP3 (108613882): gram-negative bacteria-binding protein 3 [K20692]
  GNBP1 (108614197): gram-negative bacteria-binding protein 1 [K20697]
  PGRP-SC2 (108616107): peptidoglycan-recognition protein SC2 [K01446]
  108616111: peptidoglycan-recognition protein SC1a/b-like [K01446]
  108616112: peptidoglycan-recognition protein SC2-like [K01446]
  PGRP-SA (108619122): peptidoglycan-recognition protein SA [K01446]
  108620603: peptidoglycan-recognition protein SC2-like [K01446]
  modSP (108608909): limulus clotting factor C [K20674; EC 3.4.21.-]
  grass (108608753): serine protease easter isoform X1 [K20673; EC 3.4.21.-]
  108618135: serine protease snake [K20675]
  108618386: serine protease snake-like [K20675]
  sphe (108618787): trypsin alpha-3 [K20676; EC 3.4.21.-]
  108620056: serine protease persephone-like [K20671; EC 3.4.21.-]
  nec (108616900): serine protease inhibitor 3/4 [K20698]
  108621461: serine protease easter-like [K20672; EC 3.4.21.-]
  spz (108609134): protein spaetzle isoform X1 [K20694]
  spz5 (108613250): uncharacterized protein LOC108613250 [K20694]
  Tehao (108610204): protein toll isoform X1 [K18809]
  Tollo (108614443): toll-like receptor Tollo [K18809]
  Toll-6 (108614615): toll-like receptor 6 [K18809]
  18w (108617253): toll-like receptor 7 [K18809]
  Toll-7 (108617319): toll-like receptor 7 [K18809]
  Tl (108621055): protein toll [K18809]
  Myd88 (108616650): myeloid differentiation primary response protein MyD88 [K04729]
  tub (108619657): protein Tube [K04733; EC 2.7.11.1]
  pll (108620820): serine/threonine-protein kinase pelle [K04730; EC 2.7.11.1]
  cact (108610290): NF-kappa-B inhibitor cactus isoform X1 [K04734]
  108610791: embryonic polarity protein dorsal [K09254]
  dl (108611667): embryonic polarity protein dorsal isoform X1 [K09254]
  slmb (108621765): beta-TrCP isoform X1 [K03362]
  Def (108615438): defensin [K20668]
  108615553: phormicin-like [K20668]
  108610882: immune-induced peptide 3 [K20695]
  BomS2 (108615069): immune-induced peptide 2 [K20695]
  Dso1 (108617159): immune-induced peptide 4 [K20702]
  108621188: cecropin-1/3-like [K20696]
  108621189: cecropin-1/3 [K20696]
  108621190: cecropin-2 [K20696]
  108621192: cecropin-1/3-like [K20696]
  PGRP-SD (108614557): peptidoglycan-recognition protein SD [K24097]
  PGRP-LB (108621790): peptidoglycan-recognition protein LB [K24076; EC 3.5.1.28]
  PGRP-SB1 (108612998): peptidoglycan-recognition protein SB1 [K24096; EC 3.5.1.28]
  PGRP-LA (108612922): peptidoglycan-recognition protein LA isoform X1 [K24092]
  PGRP-LD (108612995): peptidoglycan-recognition protein LD [K24093]
  PGRP-LE (108619626): peptidoglycan-recognition protein LE isoform X1 [K24074]
  PGRP-LC (108612913): peptidoglycan-recognition protein LC isoform X1 [K24075]
  PGRP-LF (108612923): peptidoglycan-recognition protein LF [K24077]
  pirk (108617620): uncharacterized protein LOC108617620 [K20701]
  108614641: ubiquitin-conjugating enzyme E2 4-like [K06689; EC 2.3.2.23]
  eff (108619187): ubiquitin-conjugating enzyme E2-17 kDa [K06689; EC 2.3.2.23]
  Diap2 (108617526): death-associated inhibitor of apoptosis 2 [K16060]
  Uev1A (108613363): ubiquitin-conjugating enzyme E2 variant 2 [K10704]
  108620107: ubiquitin-conjugating enzyme E2 N [K10580; EC 2.3.2.23]
  108621341: ubiquitin-conjugating enzyme E2 N [K10580; EC 2.3.2.23]
  imd (108615696): receptor-interacting serine/threonine-protein kinase 1 [K20699]
  Fadd (108614180): fas-associated death domain protein [K02373]
  Dredd (108619540): caspase-8 [K04398; EC 3.4.22.61]
  108609529: mitogen-activated protein kinase kinase kinase 7-like [K04427; EC 2.7.11.25]
  108610360: mitogen-activated protein kinase kinase kinase 7-like [K04427; EC 2.7.11.25]
  Tak1 (108619851): mitogen-activated protein kinase kinase kinase 7 [K04427; EC 2.7.11.25]
  108621861: mitogen-activated protein kinase kinase kinase 7-like [K04427; EC 2.7.11.25]
  Tab2 (108616418): LOW QUALITY PROTEIN: putative mediator of RNA polymerase II transcription subunit 12 [K04404]
  Mekk1 (108620887): mitogen-activated protein kinase kinase kinase 4 isoform X1 [K04428; EC 2.7.11.25]
  lic (108619408): dual specificity mitogen-activated protein kinase kinase 6 [K04432; EC 2.7.12.2]
  p38b (108611894): mitogen-activated protein kinase 14B [K04441; EC 2.7.11.24]
  108612359: mitogen-activated protein kinase 14A [K04441; EC 2.7.11.24]
  Atf-2 (108617045): cyclic AMP-dependent transcription factor ATF-7 [K04450]
  Duox (108610468): dual oxidase [K13411; EC 1.6.3.1, 1.11.1.-]
  hep (108620344): dual specificity mitogen-activated protein kinase kinase hemipterous-like [K04431; EC 2.7.12.2]
  bsk (108610426): stress-activated protein kinase JNK [K04440; EC 2.7.11.24]
  Jra (108617394): transcription factor AP-1 [K04448]
  108616165: transcription factor kayak [K09031]
  key (108615996): NF-kappa-B essential modulator isoform X1 [K20700]
  IKKbeta (108621533): inhibitor of nuclear factor kappa-B kinase subunit beta [K07209; EC 2.7.11.10]
  Ank2 (108612836): uncharacterized protein LOC108612836 isoform X1 [K09255]
  Ank (108617784): ankyrin-3 isoform X1 [K09255]
  Rel (108608608): nuclear factor NF-kappa-B p110 subunit [K02580]
  casp (108615404): FAS-associated factor 1 [K20703]
  108615301: diptericin-like [K20669]
  108617560: uncharacterized protein LOC108617560 [K20669]
  108617561: diptericin-like [K20669]
